Cyanoamino acid metabolism - Dyadobacter endophyticus
KEGG pathway dend00460
Organism: Dyadobacter endophyticus (Prokaryotes > Bacteria > Bacteroidota > Dyadobacter)
The steps and any description are KEGG's general ones. This genome's genes are matched to them by orthology.
Only part of this genome's gene assignments is listed here.
Class: Metabolism > Metabolism of other amino acids

## Reactions
  Glycine <=> L-Serine. 5,10-Methylenetetrahydrofolate + Glycine + H2O <=> Tetrahydrofolate + L-Serine (R00945, EC 2.1.2.1). Catalysed by glycine hydroxymethyltransferase: glyA (ACN9ML_22085).
